Solute transport > carrier-mediated transport > MOP superfamily
Brassica rapa, MapMan bin assignment (PLAZA 5.0)

Identifier: 24.2.4
Parent bin: Solute transport > carrier-mediated transport
Child terms with annotated genes: Solute transport > carrier-mediated transport > MOP superfamily > MATE family (96); Solute transport > carrier-mediated transport > MOP superfamily > lipid-linked oligosaccharide transporter (RFT) (2)

Solute transport > carrier-mediated transport > MOP superfamily > MATE family (96):
BraA01t00024Z, BraA01t00833Z, BraA01t01270Z, BraA01t01354Z, BraA01t01378Z, BraA01t01642Z, BraA01t03208Z, BraA01t03280Z, BraA01t03281Z, BraA01t03445Z, BraA01t03446Z, BraA01t04346Z, BraA01t04572Z, BraA02t05029Z, BraA02t05030Z, BraA02t05405Z, BraA02t05527Z, BraA02t06245Z, BraA02t06263Z, BraA02t06766Z, BraA02t06767Z, BraA02t06794Z, BraA03t09796Z, BraA03t10880Z, BraA03t11168Z,
BraA03t11356Z, BraA03t11357Z, BraA03t11950Z, BraA03t12737Z, BraA03t12738Z, BraA03t13392Z, BraA03t13554Z, BraA03t14374Z, BraA03t14375Z, BraA03t14376Z, BraA03t14445Z, BraA03t14464Z, BraA03t14689Z, BraA03t14936Z, BraA03t15353Z, BraA04t18411Z, BraA05t19721Z, BraA05t20079Z, BraA05t20872Z, BraA05t21590Z, BraA05t21591Z, BraA05t23108Z, BraA06t23591Z, BraA06t24296Z, BraA06t25391Z,
BraA06t26147Z, BraA06t26148Z, BraA06t26149Z, BraA06t26771Z, BraA06t27109Z, BraA07t28480Z, BraA07t28481Z, BraA07t28629Z, BraA07t30089Z, BraA07t30610Z, BraA07t30721Z, BraA07t30986Z, BraA07t30988Z, BraA07t31314Z, BraA07t31369Z, BraA07t31505Z, BraA08t32328Z, BraA08t32581Z, BraA08t32883Z, BraA08t33530Z, BraA08t33532Z, BraA08t33933Z, BraA08t34055Z, BraA08t34377Z, BraA08t35093Z,
BraA08t35178Z, BraA08t35250Z, BraA09t35705Z, BraA09t36110Z, BraA09t36552Z, BraA09t37299Z, BraA09t37465Z, BraA09t38362Z, BraA09t38861Z, BraA09t41219Z, BraA09t41395Z, BraA09t41527Z, BraA09t41702Z, BraA09t41783Z, BraA10t42897Z, BraA10t43076Z, BraA10t43083Z, BraA10t44076Z, BraA10t44233Z, BraA10t44767Z, BraA10t44768Z

Solute transport > carrier-mediated transport > MOP superfamily > lipid-linked oligosaccharide transporter (RFT) (2):
- BraA02t04927Z
- BraA10t44979Z
